Bacterial cellulose biosynthesis in Acetobacter orientalis

Class: Glycan metabolism. Proteins placed by automatic annotation (unreviewed entries).

Member: cellulose synthase (UDP-forming) (EC 2.4.1.12). Genes: Abor_007_036 (A0A2Z5ZHZ6), Abor_020_003 (A0A2Z5ZJC1)
  [(1->4)-beta-D-glucosyl](n) + UDP-alpha-D-glucose = [(1->4)-beta-D-glucosyl](n+1) + UDP + H(+) [RHEA:19929]
Other members. Genes: Abor_020_005 (A0A0D6NL88), Abor_020_008 (A0A0D6NLY0), Abor_007_035 (A0A2Z5ZI74)
